Organism: Rattus norvegicus (translated from human by orthology)
Evidence: text mining, prediction, high-throughput screens or automatic expansion of pathway diagrams; not curated as such by hand

Text-mined or predicted regulation:
- Tp53 (Cellular tumor antigen p53) induces transcription of [this gene product] [ExTRI; PMID 24599959]
- Transcription factors without a cited paper, each regulates transcription of [this gene product]: A0A8I5ZMQ8, Egr1, Esr1, Ets1, Fos, Foxa1, Gata3, Hnf4a, Mitf, Tfap2c, Zfp263 [PAZAR, DoRothEA confidence D]; A6KC47 [ARACNe-GTEx, ReMap, DoRothEA confidence C]; Gata2 [ENCODE-proximal, PAZAR, DoRothEA confidence D]; Smad1, Zhx2, Zkscan1 [ReMap, DoRothEA confidence D]

Target: A6JJS2
Identifier: A6JJS2